Organism: Streptomyces ferrugineus. Proteins placed by automatic annotation (unreviewed entries).

Other members. Genes: shc (IM697_28460, A0A7M2SFV6)

Pathway: hopanoid biosynthesis (secondary metabolite biosynthesis) in Streptomyces ferrugineus.
